Menaquinone biosynthesis in Oleiphilus messinensis ME102

Genome GCF_002162375.1 (Gammaproteobacteria); 8 of 12 orthologous groups present.

- MenF, Isochorismate synthase (COG1169; EC 5.4.4.2): OLMES_RS09830 (WP_087461104.1, 472 aa)
  chorismate = isochorismate
- MenD, 2-succinyl-5-enolpyruvyl-6-hydroxy-3-cyclohexene-1-carboxylate synthase (COG1165; EC 2.2.1.9): OLMES_RS09835 (WP_087461105.1, 647 aa)
  isochorismate + 2-oxoglutarate + H(+) = 5-enolpyruvoyl-6-hydroxy-2-succinyl-cyclohex-3-ene-1-carboxylate + CO2
- MenH, 2-succinyl-6-hydroxy-2,4-cyclohexadiene-1-carboxylate synthase (COG0596; EC 4.2.99.20): OLMES_RS01045 (WP_087459539.1, 317 aa), OLMES_RS01095 (WP_087459549.1, 328 aa), OLMES_RS01380 (WP_087459601.1, 333 aa), OLMES_RS02060 (WP_087459720.1, 312 aa), OLMES_RS02070 (WP_232465392.1, 295 aa), OLMES_RS02370 (WP_087459775.1, 294 aa), OLMES_RS03610 (WP_087459996.1, 321 aa), OLMES_RS04245 (WP_087460108.1, 260 aa), OLMES_RS05135 (WP_087460268.1, 311 aa), OLMES_RS05535 (WP_087460342.1, 275 aa), OLMES_RS07000 (WP_157678202.1, 329 aa), OLMES_RS07115 (WP_087460620.1, 303 aa), OLMES_RS08330 (WP_087460837.1, 323 aa), OLMES_RS09080 (WP_087460971.1, 270 aa), OLMES_RS10780 (WP_087461272.1, 302 aa), OLMES_RS10825 (WP_087461278.1, 321 aa), OLMES_RS11845 (WP_087461450.1, 294 aa), OLMES_RS11925 (WP_157678279.1, 373 aa), OLMES_RS14785 (WP_087461971.1, 298 aa), OLMES_RS15680 (WP_087462136.1, 372 aa), OLMES_RS16020 (WP_087462195.1, 310 aa), OLMES_RS16245 (WP_087462233.1, 292 aa), OLMES_RS17035 (WP_198343015.1, 302 aa), OLMES_RS18870 (WP_087462689.1, 267 aa), OLMES_RS19235 (WP_157678398.1, 606 aa), OLMES_RS19695 (WP_157678407.1, 301 aa), OLMES_RS19765 (WP_087462847.1, 323 aa), OLMES_RS21375 (WP_087463132.1, 308 aa), OLMES_RS22460 (WP_087463308.1, 246 aa), OLMES_RS24045 (WP_087463584.1, 323 aa), OLMES_RS24300 (WP_087463630.1, 290 aa), OLMES_RS24385 (WP_087463646.1, 282 aa), OLMES_RS25265 (WP_087463805.1, 298 aa), OLMES_RS26415 (WP_087464013.1, 610 aa), OLMES_RS26645 (WP_087464052.1, 248 aa), OLMES_RS26920 (WP_157678645.1, 425 aa)
  5-enolpyruvoyl-6-hydroxy-2-succinyl-cyclohex-3-ene-1-carboxylate = (1R,6R)-6-hydroxy-2-succinyl-cyclohexa-2,4-diene-1-carboxylate + pyruvate
- MenC, O-succinylbenzoate synthase (COG1441; EC 4.2.1.113): OLMES_RS09870 (WP_157678240.1, 354 aa)
  (1R,6R)-6-hydroxy-2-succinyl-cyclohexa-2,4-diene-1-carboxylate = 2-succinylbenzoate + H2O
- MenE/FadK, O-succinylbenzoic acid-CoA ligase (COG0318; EC 6.2.1.26): OLMES_RS01600 (WP_087459639.1, 539 aa), OLMES_RS02605 (WP_087459818.1, 422 aa), OLMES_RS09895 (WP_087461115.1, 477 aa), OLMES_RS10500 (WP_087461228.1, 534 aa), OLMES_RS13215 (WP_087461695.1, 3780 aa), OLMES_RS15060 (WP_087462020.1, 609 aa), OLMES_RS16445 (WP_269767720.1, 571 aa), OLMES_RS21545 (WP_087463148.1, 516 aa), OLMES_RS24750 (WP_087463712.1, 609 aa), OLMES_RS25195 (WP_232465208.1, 172 aa)
  2-succinylbenzoate + ATP + CoA = 2-succinylbenzoyl-CoA + AMP + diphosphate
- MenB, 1,4-dihydroxy-2-naphthoyl-CoA synthase (COG0447; EC 4.1.3.36): OLMES_RS09865 (WP_087461110.1, 284 aa)
  2-succinylbenzoyl-CoA + H(+) = 1,4-dihydroxy-2-naphthoyl-CoA + H2O
- FadM, 1,4-dihydroxy-2-naphthoyl-CoA hydrolase (COG0824; EC 3.1.2.28): OLMES_RS04290 (WP_198343213.1, 160 aa), OLMES_RS05035 (WP_087460250.1, 142 aa), OLMES_RS12590 (WP_087461577.1, 144 aa), OLMES_RS16430 (WP_087462269.1, 142 aa), OLMES_RS26445 (WP_087464019.1, 143 aa)
  1,4-dihydroxy-2-naphthoyl-CoA + H2O = 1,4-dihydroxy-2-naphthoate + CoA + H(+)
- MenA, 1,4-dihydroxy-2-naphthoate polyprenyltransferase (COG1575; EC 2.5.1.74): OLMES_RS09825 (WP_087461103.1, 301 aa)
  an all-trans-polyprenyl diphosphate + 1,4-dihydroxy-2-naphthoate + H(+) = a 2-demethylmenaquinol + CO2 + diphosphate
Not found in this genome: MqnA (COG1427), Add (COG1816), MtnN (COG0775), MqnD (COG2107)
